Glycerophospholipid metabolism - Leptospira kmetyi
KEGG pathway lkm00564
Organism: Leptospira kmetyi (Prokaryotes > Bacteria > Spirochaetota > Leptospira)
Genes are placed on KEGG's reference pathway by orthology. The organism may not use every step.
Class: Metabolism > Lipid metabolism

[Phosphatidylethanolamine (PE) biosynthesis, PA => PS => PE (module M00093, complete in this genome)]
(1) Phosphatidate => CDP-diacylglycerol. CTP + Phosphatidate <=> Diphosphate + CDP-diacylglycerol (R01799, EC 2.7.7.41). Catalysed by phosphatidate cytidylyltransferase: EFP84_17060.
(2) CDP-diacylglycerol => Phosphatidylserine. CDP-diacylglycerol + L-Serine <=> CMP + Phosphatidylserine (R01800, EC 2.7.8.8). Catalysed by CDP-diacylglycerol---serine O-phosphatidyltransferase: pssA (EFP84_06300).
(3) Phosphatidylserine => Phosphatidylethanolamine. Phosphatidylserine <=> Phosphatidylethanolamine + CO2 (R02055, EC 4.1.1.65). Catalysed by phosphatidylserine decarboxylase: psd (EFP84_03570).

[Further reactions]
* sn-Glycero-3-phosphocholine => sn-Glycerol 3-phosphate + Choline. sn-Glycero-3-phosphocholine + H2O <=> Choline + sn-Glycerol 3-phosphate (R01030, EC 3.1.4.46). Catalysed by glycerophosphoryl diester phosphodiesterase: EFP84_12450, EFP84_13105.
* sn-Glycerol 3-phosphate <=> Glycerone phosphate. sn-Glycerol 3-phosphate + NAD+ <=> Glycerone phosphate + NADH + H+ (R00842, EC 1.1.1.94). Catalysed by glycerol-3-phosphate dehydrogenase (NAD(P)+): EFP84_12635.
* 1-Acyl-sn-glycerol 3-phosphate => Phosphatidate. Phosphatidate + CoA <=> 1-Acyl-sn-glycerol 3-phosphate + Acyl-CoA (R02241, EC 2.3.1.51). Catalysed by 1-acyl-sn-glycerol-3-phosphate acyltransferase: EFP84_12390, EFP84_04205, EFP84_00070, EFP84_11240.
* sn-Glycerol 3-phosphate <=> Glycerone phosphate. sn-Glycerol 3-phosphate + NADP+ <=> Glycerone phosphate + NADPH + H+ (R00844, EC 1.1.1.94). Catalysed by glycerol-3-phosphate dehydrogenase (NAD(P)+): EFP84_12635.
* sn-Glycerol 3-phosphate <=> Glycerone phosphate. sn-Glycerol 3-phosphate + FAD <=> Glycerone phosphate + FADH2 (R00848, EC 1.1.5.3). Catalysed by glycerol-3-phosphate dehydrogenase: EFP84_01705, EFP84_02340.
* sn-Glycerol 3-phosphate => 1-Acyl-sn-glycerol 3-phosphate. Acyl phosphate + sn-Glycerol 3-phosphate <=> 1-Acyl-sn-glycerol 3-phosphate + Orthophosphate (R12241, EC 2.3.1.275). Catalysed by acyl phosphate:glycerol-3-phosphate acyltransferase: EFP84_04730.
* Ethanolamine <=> Acetaldehyde. Ethanolamine <=> Acetaldehyde + Ammonia (R00749, EC 4.3.1.7). Catalysed by ethanolamine ammonia-lyase large subunit: eutB (EFP84_12940); ethanolamine ammonia-lyase small subunit: EFP84_12945.
* sn-Glycero-3-phosphoethanolamine => Ethanolamine + sn-Glycerol 3-phosphate. sn-Glycero-3-phosphoethanolamine + H2O <=> Ethanolamine + sn-Glycerol 3-phosphate (R01470, EC 3.1.4.46). Catalysed by glycerophosphoryl diester phosphodiesterase: EFP84_12450, EFP84_13105.
* CDP-diacylglycerol => Phosphatidylglycerophosphate. CDP-diacylglycerol + sn-Glycerol 3-phosphate <=> CMP + Phosphatidylglycerophosphate (R01801, EC 2.7.8.5). Catalysed by CDP-diacylglycerol---glycerol-3-phosphate 3-phosphatidyltransferase: EFP84_00790.
* CDP-diacylglycerol + Phosphatidylglycerol => Cardiolipin. Phosphatidylglycerol + CDP-diacylglycerol <=> Cardiolipin + CMP (R02030, EC 2.7.8.41). Catalysed by cardiolipin synthase (CMP-forming): pgsA (EFP84_17265).

[Modules complete in this genome]
* Phosphatidylethanolamine (PE) biosynthesis, PA => PS => PE (M00093)
